Organism: Vibrio pectenicida. Proteins placed by automatic annotation (unreviewed entries).

Member: UDP-N-acetylglucosamine diphosphorylase (EC 2.7.7.23); glucosamine-1-phosphate N-acetyltransferase (EC 2.3.1.157). Genes: glmU (EJA03_01900, A0A427U856)
  N-acetyl-alpha-D-glucosamine 1-phosphate + UTP + H(+) = UDP-N-acetyl-alpha-D-glucosamine + diphosphate [RHEA:13509]
  alpha-D-glucosamine 1-phosphate + acetyl-CoA = N-acetyl-alpha-D-glucosamine 1-phosphate + CoA + H(+) [RHEA:13725]
Member: UDP-3-O-(3-hydroxymyristoyl)glucosamine N-acyltransferase (EC 2.3.1.191). Genes: lpxD (EJA03_07035, A0A3R9EJC1)
  a UDP-3-O-[(3R)-3-hydroxyacyl]-alpha-D-glucosamine + a (3R)-hydroxyacyl-[ACP] = a UDP-2-N,3-O-bis[(3R)-3-hydroxyacyl]-alpha-D-glucosamine + holo-[ACP] + H(+) [RHEA:53836]
Member: lipid-A-disaccharide synthase (EC 2.4.1.182). Genes: lpxB (EJA03_07050, A0A3R9G461)
  a lipid X + a UDP-2-N,3-O-bis[(3R)-3-hydroxyacyl]-alpha-D-glucosamine = a lipid A disaccharide + UDP + H(+) [RHEA:67828]

Pathway: LPS lipid A biosynthesis (bacterial outer membrane biogenesis) in Vibrio pectenicida.
